Pyrimidine catabolism in Klebsiella oxytoca ICU1 2b
Subsystem of AGORA2 Klebsiella oxytoca ICU1 2b, a genome-scale metabolic model of Klebsiella oxytoca ICU1 2b, version 2.01. It holds 14 reactions and 12 genes.
Reactions are grouped by the subsystem they have in other AGORA2 strains.

1. Beta-Ureidopropionase (D-3-Amino-Isobutanoate Forming) (BUP2)
   3-Ureidoisobutyrate + Water + 2 proton -> D-3-Amino-isobutanoate + Carbon dioxide + Ammonium  (cytoplasm)
   Genes: Klebsiella_oxytoca_ICU1_2b__.RAST.CDS.1373 or Klebsiella_oxytoca_ICU1_2b__.RAST.CDS.1298

2. Cytosine Deaminase (CSND), EC 3.5.4.1
   cytosine + Water + proton -> Ammonium + uracil  (cytoplasm)
   Genes: Klebsiella_oxytoca_ICU1_2b__.RAST.CDS.1461 or Klebsiella_oxytoca_ICU1_2b__.RAST.CDS.5036

3. Pyrimidine-Nucleoside Phosphorylase (Uracil) (PYNP2r), EC 2.4.2.2, 2.4.2.3
   hydrogenphosphate + Uridine <-> alpha-D-Ribose 1-phosphate + uracil  (cytoplasm)
   Genes: Klebsiella_oxytoca_ICU1_2b__.RAST.CDS.3799

4. DUTP Diphosphatase (DUTPDP), EC 3.6.1.-, 3.6.1.23, 3.6.1.9
   dUTP + Water -> dUMP + proton + Diphosphate  (cytoplasm)
   Genes: Klebsiella_oxytoca_ICU1_2b__.RAST.CDS.5312

5. 5-Nucleotidase (dUMP) (NTD1), EC 3.1.3.5, 3.1.3.89
   dUMP + Water -> Deoxyuridine + hydrogenphosphate  (cytoplasm)
   Genes: Klebsiella_oxytoca_ICU1_2b__.RAST.CDS.5584 or Klebsiella_oxytoca_ICU1_2b__.RAST.CDS.1144 or Klebsiella_oxytoca_ICU1_2b__.RAST.CDS.3307 or Klebsiella_oxytoca_ICU1_2b__.RAST.CDS.4322

6. 5-Methylcytosine aminohydrolase (MCSNAH1r), EC 3.5.4.1
   5-Methylcytosine + Water + proton -> Ammonium + Thymine  (cytoplasm)
   Genes: Klebsiella_oxytoca_ICU1_2b__.RAST.CDS.5036 or Klebsiella_oxytoca_ICU1_2b__.RAST.CDS.1461

7. Thymidine Phosphorylase (TMDPP), EC 2.4.2.2, 2.4.2.4
   hydrogenphosphate + Thymidine <-> 2-Deoxy-D-ribose 1-phosphate + Thymine  (cytoplasm)
   Genes: Klebsiella_oxytoca_ICU1_2b__.RAST.CDS.3429

8. 5-Nucleotidase (UMP) (NTD2), EC 3.1.3.5
   Water + UMP -> hydrogenphosphate + Uridine  (cytoplasm)
   Genes: Klebsiella_oxytoca_ICU1_2b__.RAST.CDS.5584 or Klebsiella_oxytoca_ICU1_2b__.RAST.CDS.1144

9. 5-Nucleotidase (dCMP) (NTD3), EC 3.1.3.5, 3.1.3.89
   dCMP + Water -> Deoxycytidine + hydrogenphosphate  (cytoplasm)
   Genes: Klebsiella_oxytoca_ICU1_2b__.RAST.CDS.5584 or Klebsiella_oxytoca_ICU1_2b__.RAST.CDS.1144

10. Deoxycytidine Deaminase (DCYTD), EC 3.5.4.5
   Deoxycytidine + Water + proton -> Deoxyuridine + Ammonium  (cytoplasm)
   Genes: Klebsiella_oxytoca_ICU1_2b__.RAST.CDS.3145

11. 5-Nucleotidase (CMP) (NTD4), EC 3.1.3.5, 3.1.3.91
   CMP + Water -> Cytidine + hydrogenphosphate  (cytoplasm)
   Genes: Klebsiella_oxytoca_ICU1_2b__.RAST.CDS.5584 or Klebsiella_oxytoca_ICU1_2b__.RAST.CDS.1144

12. Cytidine Deaminase (CYTD), EC 3.5.4.5
   Cytidine + Water + proton -> Ammonium + Uridine  (cytoplasm)
   Genes: Klebsiella_oxytoca_ICU1_2b__.RAST.CDS.3145

13. 5-Nucleotidase (dTMP) (NTD5), EC 3.1.3.35, 3.1.3.5, 3.1.3.89
   dTMP + Water -> hydrogenphosphate + Thymidine  (cytoplasm)
   Genes: Klebsiella_oxytoca_ICU1_2b__.RAST.CDS.5584 or Klebsiella_oxytoca_ICU1_2b__.RAST.CDS.1144

14. B-Ureidopropionase (UPPN), EC 3.5.1.6
   N-carbamoyl-beta-alaninate + Water + 2 proton -> beta-alanine + Carbon dioxide + Ammonium  (cytoplasm)
   Genes: Klebsiella_oxytoca_ICU1_2b__.RAST.CDS.1373 or Klebsiella_oxytoca_ICU1_2b__.RAST.CDS.1298

Genes: Klebsiella_oxytoca_ICU1_2b__.RAST.CDS.1373, Klebsiella_oxytoca_ICU1_2b__.RAST.CDS.1298, Klebsiella_oxytoca_ICU1_2b__.RAST.CDS.1461, Klebsiella_oxytoca_ICU1_2b__.RAST.CDS.5036, Klebsiella_oxytoca_ICU1_2b__.RAST.CDS.3145, Klebsiella_oxytoca_ICU1_2b__.RAST.CDS.5312, Klebsiella_oxytoca_ICU1_2b__.RAST.CDS.5584, Klebsiella_oxytoca_ICU1_2b__.RAST.CDS.1144, Klebsiella_oxytoca_ICU1_2b__.RAST.CDS.3307, Klebsiella_oxytoca_ICU1_2b__.RAST.CDS.4322, Klebsiella_oxytoca_ICU1_2b__.RAST.CDS.3799, Klebsiella_oxytoca_ICU1_2b__.RAST.CDS.3429